# Fatty acid biosynthesis - Nocardioides seonyuensis
KEGG pathway nsn00061
Organism: Nocardioides seonyuensis (Prokaryotes > Bacteria > Actinomycetota > Nocardioides)
The steps and any description are KEGG's general ones. This genome's genes are matched to them by orthology.
Only part of this genome's gene assignments is listed here.
Class: Metabolism > Lipid metabolism

Fatty acid biosynthesis, initiation (module M00082, complete in this genome)
1) Acetyl-CoA <=> Malonyl-CoA. ATP + Acetyl-CoA + HCO3- <=> ADP + Orthophosphate + Malonyl-CoA (R00742, EC 6.4.1.2). Catalysed by acetyl-CoA/propionyl-CoA/long-chain acyl-CoA carboxylase, biotin carboxylase, biotin carboxyl carrier protein: EXE58_07755, EXE58_12850; acetyl-CoA/propionyl-CoA carboxylase carboxyl transferase subunit: EXE58_15080.
2) Malonyl-CoA => Malonyl-[acyl-carrier protein]. Malonyl-CoA + Acyl-carrier protein <=> CoA + Malonyl-[acyl-carrier protein] (R01626, EC 2.3.1.39). Catalysed by [acyl-carrier-protein] S-malonyltransferase: EXE58_15100.
3) From the substrate of step 1: Acetyl-CoA => Acetyl-[acyl-carrier protein]. Reaction R01624.
4) Acetyl-[acyl-carrier protein] + Malonyl-[acyl-carrier protein] => Acetoacetyl-[acp]. Acetyl-[acyl-carrier protein] + Malonyl-[acyl-carrier protein] <=> Acetoacetyl-[acp] + CO2 + Acyl-carrier protein (R04355, EC 2.3.1.179). Catalysed by 3-oxoacyl-[acyl-carrier-protein] synthase II: EXE58_15085.
Alternative to steps 3-4: Acetyl-CoA + Malonyl-[acyl-carrier protein] => Acetoacetyl-[acp]. Acetyl-CoA + Malonyl-[acyl-carrier protein] <=> Acetoacetyl-[acp] + CoA + CO2 (R10707, EC 2.3.1.180). Catalysed by 3-oxoacyl-[acyl-carrier-protein] synthase III: EXE58_15095.

Further reactions
Acetoacetyl-[acp] <=> (3R)-3-Hydroxybutanoyl-[acyl-carrier protein]. (3R)-3-Hydroxybutanoyl-[acyl-carrier protein] + NADP+ <=> Acetoacetyl-[acp] + NADPH + H+ (R04533, EC 1.1.1.100). Catalysed by 3-oxoacyl-[acyl-carrier protein] reductase: EXE58_02205, EXE58_10850, EXE58_10955, EXE58_16910, EXE58_17980, EXE58_18010.
Butyryl-[acp] + Malonyl-[acyl-carrier protein] => 3-Oxohexanoyl-[acp]. Butyryl-[acp] + Malonyl-[acyl-carrier protein] <=> 3-Oxohexanoyl-[acp] + CO2 + Acyl-carrier protein (R04952, EC 2.3.1.179). Catalysed by 3-oxoacyl-[acyl-carrier-protein] synthase II: EXE58_15085.
3-Oxohexanoyl-[acp] <=> (3R)-3-Hydroxyhexanoyl-[acyl-carrier protein]. (3R)-3-Hydroxyhexanoyl-[acyl-carrier protein] + NADP+ <=> 3-Oxohexanoyl-[acp] + NADPH + H+ (R04953, EC 1.1.1.100). Catalysed by 3-oxoacyl-[acyl-carrier protein] reductase: EXE58_02205, EXE58_10850, EXE58_10955, EXE58_16910, EXE58_17980, EXE58_18010.
Hexanoyl-[acp] + Malonyl-[acyl-carrier protein] => 3-Oxooctanoyl-[acp]. Hexanoyl-[acp] + Malonyl-[acyl-carrier protein] <=> 3-Oxooctanoyl-[acp] + CO2 + Acyl-carrier protein (R04957, EC 2.3.1.179). Catalysed by 3-oxoacyl-[acyl-carrier-protein] synthase II: EXE58_15085.
3-Oxooctanoyl-[acp] <=> (3R)-3-Hydroxyoctanoyl-[acyl-carrier protein]. (3R)-3-Hydroxyoctanoyl-[acyl-carrier protein] + NADP+ <=> 3-Oxooctanoyl-[acp] + NADPH + H+ (R04536, EC 1.1.1.100). Catalysed by 3-oxoacyl-[acyl-carrier protein] reductase: EXE58_02205, EXE58_10850, EXE58_10955, EXE58_16910, EXE58_17980, EXE58_18010.
Octanoyl-[acp] + Malonyl-[acyl-carrier protein] => 3-Oxodecanoyl-[acp]. Octanoyl-[acp] + Malonyl-[acyl-carrier protein] <=> 3-Oxodecanoyl-[acp] + CO2 + Acyl-carrier protein (R04960, EC 2.3.1.179). Catalysed by 3-oxoacyl-[acyl-carrier-protein] synthase II: EXE58_15085.
3-Oxodecanoyl-[acp] <=> (3R)-3-Hydroxydecanoyl-[acyl-carrier protein]. (3R)-3-Hydroxydecanoyl-[acyl-carrier protein] + NADP+ <=> 3-Oxodecanoyl-[acp] + NADPH (R04534, EC 1.1.1.100). Catalysed by 3-oxoacyl-[acyl-carrier protein] reductase: EXE58_02205, EXE58_10850, EXE58_10955, EXE58_16910, EXE58_17980, EXE58_18010.
Decanoyl-[acp] + Malonyl-[acyl-carrier protein] => 3-Oxododecanoyl-[acp]. Decanoyl-[acp] + Malonyl-[acyl-carrier protein] <=> 3-Oxododecanoyl-[acp] + CO2 + Acyl-carrier protein (R04963, EC 2.3.1.179). Catalysed by 3-oxoacyl-[acyl-carrier-protein] synthase II: EXE58_15085.
3-Oxododecanoyl-[acp] <=> (3R)-3-Hydroxydodecanoyl-[acyl-carrier protein]. (3R)-3-Hydroxydodecanoyl-[acyl-carrier protein] + NADP+ <=> 3-Oxododecanoyl-[acp] + NADPH + H+ (R04964, EC 1.1.1.100). Catalysed by 3-oxoacyl-[acyl-carrier protein] reductase: EXE58_02205, EXE58_10850, EXE58_10955, EXE58_16910, EXE58_17980, EXE58_18010.
Dodecanoyl-[acyl-carrier protein] + Malonyl-[acyl-carrier protein] => 3-Oxotetradecanoyl-[acp]. Dodecanoyl-[acyl-carrier protein] + Malonyl-[acyl-carrier protein] <=> 3-Oxotetradecanoyl-[acp] + CO2 + Acyl-carrier protein (R04726, EC 2.3.1.179). Catalysed by 3-oxoacyl-[acyl-carrier-protein] synthase II: EXE58_15085.
3-Oxotetradecanoyl-[acp] <=> (3R)-3-Hydroxytetradecanoyl-[acyl-carrier protein]. (3R)-3-Hydroxytetradecanoyl-[acyl-carrier protein] + NADP+ <=> 3-Oxotetradecanoyl-[acp] + NADPH + H+ (R04566, EC 1.1.1.100). Catalysed by 3-oxoacyl-[acyl-carrier protein] reductase: EXE58_02205, EXE58_10850, EXE58_10955, EXE58_16910, EXE58_17980, EXE58_18010.
Tetradecanoyl-[acp] + Malonyl-[acyl-carrier protein] => 3-Oxohexadecanoyl-[acp]. Tetradecanoyl-[acp] + Malonyl-[acyl-carrier protein] <=> 3-Oxohexadecanoyl-[acp] + CO2 + Acyl-carrier protein (R04968, EC 2.3.1.179). Catalysed by 3-oxoacyl-[acyl-carrier-protein] synthase II: EXE58_15085.
3-Oxohexadecanoyl-[acp] <=> (3R)-3-Hydroxypalmitoyl-[acyl-carrier protein]. (3R)-3-Hydroxypalmitoyl-[acyl-carrier protein] + NADP+ <=> 3-Oxohexadecanoyl-[acp] + NADPH + H+ (R04543, EC 1.1.1.100). Catalysed by 3-oxoacyl-[acyl-carrier protein] reductase: EXE58_02205, EXE58_10850, EXE58_10955, EXE58_16910, EXE58_17980, EXE58_18010.
Hexadecanoic acid => Palmitoyl-CoA. ATP + Hexadecanoic acid + CoA <=> AMP + Palmitoyl-CoA + Diphosphate (R01280, EC 6.2.1.3). Catalysed by long-chain-fatty-acid---CoA ligase: EXE58_00380, EXE58_02780, EXE58_03510, EXE58_05290, EXE58_12615, EXE58_14665, EXE58_14730.
Acyl-[acyl-carrier protein] + Malonyl-[acyl-carrier protein] => 3-Oxoacyl-[acyl-carrier protein]. Acyl-[acyl-carrier protein] + Malonyl-[acyl-carrier protein] <=> 3-Oxoacyl-[acyl-carrier protein] + CO2 + Acyl-carrier protein (R02768, EC 2.3.1.179). Catalysed by 3-oxoacyl-[acyl-carrier-protein] synthase II: EXE58_15085.
3-Oxoacyl-[acyl-carrier protein] <=> (3R)-3-Hydroxyacyl-[acyl-carrier protein]. (3R)-3-Hydroxyacyl-[acyl-carrier protein] + NADP+ <=> 3-Oxoacyl-[acyl-carrier protein] + NADPH + H+ (R02767, EC 1.1.1.100). Catalysed by 3-oxoacyl-[acyl-carrier protein] reductase: EXE58_02205, EXE58_10850, EXE58_10955, EXE58_16910, EXE58_17980, EXE58_18010.
Hexadecanoyl-[acp] + Malonyl-[acyl-carrier protein] => 3-Oxostearoyl-[acp]. Hexadecanoyl-[acp] + Malonyl-[acyl-carrier protein] <=> 3-Oxostearoyl-[acp] + Acyl-carrier protein + CO2 (R07762, EC 2.3.1.179). Catalysed by 3-oxoacyl-[acyl-carrier-protein] synthase II: EXE58_15085.
3-Oxostearoyl-[acp] <=> (3R)-3-Hydroxyoctadecanoyl-[acyl-carrier protein]. 3-Oxostearoyl-[acp] + NADPH + H+ <=> (3R)-3-Hydroxyoctadecanoyl-[acyl-carrier protein] + NADP+ (R07763, EC 1.1.1.100). Catalysed by 3-oxoacyl-[acyl-carrier protein] reductase: EXE58_02205, EXE58_10850, EXE58_10955, EXE58_16910, EXE58_17980, EXE58_18010.
Octadecanoyl-[acyl-carrier protein] => Oleoyl-[acyl-carrier protein]. Octadecanoyl-[acyl-carrier protein] + 2 Reduced ferredoxin + Oxygen + 2 H+ <=> Oleoyl-[acyl-carrier protein] + 2 Oxidized ferredoxin + 2 H2O (R03370, EC 1.14.19.2). Catalysed by acyl-[acyl-carrier protein] desaturase: EXE58_11840.
Hexadecanoyl-[acp] => Hexadecenoyl-[acyl-carrier protein]. Hexadecanoyl-[acp] + 2 Reduced ferredoxin + Oxygen + 2 H+ <=> Hexadecenoyl-[acyl-carrier protein] + 2 Oxidized ferredoxin + 2 H2O (R08161, EC 1.14.19.2). Catalysed by acyl-[acyl-carrier protein] desaturase: EXE58_11840.
Long-chain fatty acid => Long-chain acyl-CoA. ATP + Long-chain fatty acid + CoA <=> AMP + Diphosphate + Long-chain acyl-CoA (R00390, EC 6.2.1.3). Catalysed by long-chain-fatty-acid---CoA ligase: EXE58_00380, EXE58_02780, EXE58_03510, EXE58_05290, EXE58_12615, EXE58_14665, EXE58_14730.

Modules complete in this genome
beta-Oxidation, acyl-CoA synthesis (M00086)
Fatty acid biosynthesis, initiation (M00082)
